MapMan bin: Protein biosynthesis > ribosome biogenesis > small ribosomal subunit (SSU) > SSU processome > pre-40S ribosomal subunit nuclear assembly > assembly factor (Rrp9/YAO1)
Species: Tripterygium wilfordii
Database: MapMan bin assignment (PLAZA 5.0)
Identifier: 17.1.3.2.1.8
Parent bin: Protein biosynthesis > ribosome biogenesis > small ribosomal subunit (SSU) > SSU processome > pre-40S ribosomal subunit nuclear assembly

Genes assigned to this bin (2):
- TWI09G1293
- TWI73G0023
